Organism: Ictidomys tridecemlineatus
Source: Rat Genome Database Pathway Ontology annotations
Evidence codes: ISO sequence orthology

Genes annotated directly: ISO from SMPDB (15):
- Cyp27a1 (cytochrome P450 family 27 subfamily A member 1)
- Cyp7b1 (cytochrome P450 family 7 subfamily B member 1)
- Hsd3b7 (hydroxy-delta-5-steroid dehydrogenase, 3 beta- and steroid delta-isomerase 7)
- Ch25h (cholesterol 25-hydroxylase)
- Amacr (alpha-methylacyl-CoA racemase)
- Akr1d1 (aldo-keto reductase family 1 member D1)
- Hsd17b4 (hydroxysteroid 17-beta dehydrogenase 4)
- Cyp39a1 (cytochrome P450 family 39 subfamily A member 1)
- Acox2 (acyl-CoA oxidase 2)
- Cyp46a1 (cytochrome P450 family 46 subfamily A member 1)
- Cyp7a1 (cytochrome P450 family 7 subfamily A member 1)
- Slc27a5 (solute carrier family 27 member 5)
- Scp2 (sterol carrier protein 2)
- LOC101974093 (bile acid-CoA:amino acid N-acyltransferase)
- Cyp8b1 (cytochrome P450 family 8 subfamily B member 1)

Pathway: Zellweger syndrome pathway
A cerebro-hepato-renal phenotype caused by mutations in genes involved in the peroxisome biogenesis pathway.
Identifier: PW:0001415
Synonyms: cerebrohepatorenal syndrome pathway; congenital iron overload pathway; peroxisome biogenesis disorder pathway
Parent terms: is a kidney disease pathway; is a liver disease pathway; is a brain disease pathway
